UMP biosynthesis via de novo pathway in Roseivivax halotolerans

Class: Pyrimidine metabolism. Proteins placed by automatic annotation (unreviewed entries).

Sub-pathway: (S)-dihydroorotate from bicarbonate
Step 1 of 3: carbamoyl-phosphate synthase (glutamine-hydrolyzing) (EC 6.3.5.5); glutaminase (EC 3.5.1.2). Genes: carA (SAMN05421853_105143, A0A1I5YC93)
  hydrogencarbonate + L-glutamine + 2 ATP + H2O = carbamoyl phosphate + L-glutamate + 2 ADP + phosphate + 2 H(+) [RHEA:18633]
  L-glutamine + H2O = L-glutamate + NH4(+) [RHEA:15889]
Step 1 of 3: carbamoyl-phosphate synthase (glutamine-hydrolyzing) (EC 6.3.5.5); carbamoyl-phosphate synthase (ammonia) (EC 6.3.4.16). Genes: carB (SAMN05421853_101315, A0A1I5V453)
  hydrogencarbonate + L-glutamine + 2 ATP + H2O = carbamoyl phosphate + L-glutamate + 2 ADP + phosphate + 2 H(+) [RHEA:18633]
  hydrogencarbonate + NH4(+) + 2 ATP = carbamoyl phosphate + 2 ADP + phosphate + 2 H(+) [RHEA:18029]
Step 2 of 3: aspartate carbamoyltransferase (EC 2.1.3.2). Genes: pyrB (SAMN05421853_106147, A0A1I5YQ47)
  carbamoyl phosphate + L-aspartate = N-carbamoyl-L-aspartate + phosphate + H(+) [RHEA:20013]
Step 3 of 3: dihydroorotase (EC 3.5.2.3). Genes: pyrC (SAMN05421853_10834, A0A1I5Z6H9)
  (S)-dihydroorotate + H2O = N-carbamoyl-L-aspartate + H(+) [RHEA:24296]

Sub-pathway: orotate from (S)-dihydroorotate (quinone route)
Step 1 of 1: dihydroorotate dehydrogenase (quinone) (EC 1.3.5.2). Genes: pyrD (SAMN05421853_102185, A0A1I5W825)
  (S)-dihydroorotate + a quinone = orotate + a quinol [RHEA:30187]

Sub-pathway: UMP from orotate
Step 1 of 2: orotate phosphoribosyltransferase (EC 2.4.2.10). Genes: pyrE (SAMN05421853_10833, A0A1I5Z6F0)
  orotidine 5'-phosphate + diphosphate = orotate + 5-phospho-alpha-D-ribose 1-diphosphate [RHEA:10380]
Step 2 of 2: orotidine-5'-phosphate decarboxylase (EC 4.1.1.23). Genes: SAMN05421853_101547 (A0A1I5VJ21)
  orotidine 5'-phosphate + H(+) = UMP + CO2 [RHEA:11596]
